Ralgapb
Organism: Mus musculus (translated from human by orthology)
Evidence: text mining, prediction, high-throughput screens or automatic expansion of pathway diagrams; not curated as such by hand
Identifier: A2APV5

Text-mined or predicted regulation:
E2f4 (Transcription factor E2F4) regulates transcription of Ralgapb [HTRIdb, PAZAR, DoRothEA confidence D; PMID 17531812]
Transcription factors without a cited paper, each regulates transcription of Ralgapb: Cebpa, Gata3 [JASPAR, PAZAR, DoRothEA confidence C]; Ctcf [ENCODE-proximal, PAZAR, DoRothEA confidence D]; Egr1, Ets1, Foxa1, Foxp1, Hnf4a, Runx1, Stat1, Tfap2c, Znf263 [PAZAR, DoRothEA confidence D]; Mxi1, Nrf1 [ENCODE-proximal]